AMP biosynthesis via de novo pathway in Thioalkalivibrio nitratireducens DSM 14787

Class: Purine metabolism. Proteins placed by automatic annotation (unreviewed entries).

Sub-pathway: AMP from IMP
Step 1 of 2: adenylosuccinate synthase (EC 6.3.4.4). Genes: purA [H] (TVNIR_3263, L0E128)
  IMP + L-aspartate + GTP = N(6)-(1,2-dicarboxyethyl)-AMP + GDP + phosphate + 2 H(+) [RHEA:15753]
Step 2 of 2: adenylosuccinate lyase (EC 4.3.2.2). Genes: purB [H] (TVNIR_1570, L0DXX6)
  N(6)-(1,2-dicarboxyethyl)-AMP = fumarate + AMP [RHEA:16853]
  (2S)-2-[5-amino-1-(5-phospho-beta-D-ribosyl)imidazole-4-carboxamido]succinate = 5-amino-1-(5-phospho-beta-D-ribosyl)imidazole-4-carboxamide + fumarate [RHEA:23920]
